Hexose metabolism in Actinacidiphila guanduensis

Class: Carbohydrate metabolism. Proteins placed by automatic annotation (unreviewed entries).

Member: aldose 1-epimerase (EC 5.1.3.3). Genes: SAMN05216259_104416 (A0A1H0C4F2), SAMN05216259_114176 (A0A1H0NSS5)
  alpha-D-glucose = beta-D-glucose [RHEA:10264]
